Organism: Rattus norvegicus (translated from human by orthology)
Evidence: text mining, prediction, high-throughput screens or automatic expansion of pathway diagrams; not curated as such by hand

Text-mined or predicted regulation:
1. E2f4 regulates transcription of [this gene product] [HTRIdb, PAZAR, DoRothEA confidence D; PMID 17531812]
2. Transcription factors without a cited paper, each regulates transcription of [this gene product]: A0A8I5ZMQ8 [ENCODE-distal, PAZAR, DoRothEA confidence D]; A6HTZ6 [ENCODE-proximal, ReMap, DoRothEA confidence D]; A6IHU9, A6KC47, Ets1, Fos, Foxa1, Hnf4a, Spi1, Tfap2c [PAZAR, DoRothEA confidence D]; A6JL60, A6K4S7, Cux1, Etv1, Foxp2, Kdm5b, Klf5, Mynn, Neurod1, Nr2f1, Pax5, Snai2, Srebf2, Tcf3 [ReMap, DoRothEA confidence D]; Egr1, Zfp263 [PAZAR, ReMap, DoRothEA confidence B]; Ep300 [ENCODE-distal]; Hsf1 [HOCOMOCO, JASPAR, ReMap, DoRothEA confidence C]; Zbtb7a [ENCODE-proximal]

Target: Slc38a10
Identifier: A0A8I6A7H4